Organism: Oryza glaberrima
Source: PlantRegMap (part 2 of 4)
Method: promoter motif matches that lie in conserved elements or pass the FunTFBS conservation filter

Targets with a motif in a conserved element, continued:
EPlOGLG00000014316 EPlOGLG00000014378 EPlOGLG00000014517 EPlOGLG00000014605 EPlOGLG00000014610 EPlOGLG00000014622 EPlOGLG00000014847 EPlOGLG00000014856 EPlOGLG00000014937 EPlOGLG00000014972 EPlOGLG00000015040 EPlOGLG00000015139 EPlOGLG00000015153 EPlOGLG00000015163 EPlOGLG00000015168 EPlOGLG00000015260 EPlOGLG00000015400 EPlOGLG00000015404 EPlOGLG00000015422 EPlOGLG00000015557 EPlOGLG00000015582 EPlOGLG00000015591 EPlOGLG00000015686 EPlOGLG00000015690 EPlOGLG00000015753
EPlOGLG00000015878 EPlOGLG00000015880 EPlOGLG00000015968 EPlOGLG00000015978 EPlOGLG00000015990 EPlOGLG00000016140 EPlOGLG00000016151 EPlOGLG00000016170 EPlOGLG00000016188 EPlOGLG00000016191 EPlOGLG00000016316 EPlOGLG00000016323 EPlOGLG00000016424 EPlOGLG00000016443 EPlOGLG00000016475 EPlOGLG00000016485 EPlOGLG00000016527 EPlOGLG00000016565 EPlOGLG00000016567 EPlOGLG00000016573 EPlOGLG00000016645 EPlOGLG00000016659 EPlOGLG00000016677 EPlOGLG00000016756 EPlOGLG00000016841
EPlOGLG00000016849 EPlOGLG00000016923 EPlOGLG00000016938 EPlOGLG00000016944 EPlOGLG00000017019 EPlOGLG00000017099 EPlOGLG00000017154 EPlOGLG00000017168 EPlOGLG00000017177 EPlOGLG00000017180 EPlOGLG00000017230 EPlOGLG00000017235 EPlOGLG00000017262 EPlOGLG00000017358 EPlOGLG00000017380 EPlOGLG00000017421 EPlOGLG00000017598 EPlOGLG00000017613 EPlOGLG00000017622 EPlOGLG00000017629 EPlOGLG00000017725 EPlOGLG00000017742 EPlOGLG00000017773 EPlOGLG00000017849 EPlOGLG00000017994
EPlOGLG00000018030 EPlOGLG00000018073 EPlOGLG00000018274 EPlOGLG00000018294 EPlOGLG00000018300 EPlOGLG00000018325 EPlOGLG00000018454 EPlOGLG00000018459 EPlOGLG00000018475 EPlOGLG00000018485 EPlOGLG00000018591 EPlOGLG00000018597 EPlOGLG00000018643 EPlOGLG00000018710 EPlOGLG00000018796 EPlOGLG00000018808 EPlOGLG00000018814 EPlOGLG00000018815 EPlOGLG00000018837 EPlOGLG00000018838 EPlOGLG00000018848 EPlOGLG00000018865 EPlOGLG00000018869 EPlOGLG00000018878 EPlOGLG00000018936
EPlOGLG00000018941 EPlOGLG00000018983 EPlOGLG00000019003 EPlOGLG00000019139 EPlOGLG00000019234 EPlOGLG00000019239 EPlOGLG00000019365 EPlOGLG00000019370 EPlOGLG00000019380 EPlOGLG00000019382 EPlOGLG00000019385 EPlOGLG00000019412 EPlOGLG00000019426 EPlOGLG00000019494 EPlOGLG00000019572 EPlOGLG00000019577 EPlOGLG00000019595 EPlOGLG00000019615 EPlOGLG00000019625 EPlOGLG00000019672 EPlOGLG00000019684 EPlOGLG00000019711 EPlOGLG00000019743 EPlOGLG00000019791 EPlOGLG00000019842
EPlOGLG00000019852 EPlOGLG00000019859 EPlOGLG00000019865 EPlOGLG00000019871 EPlOGLG00000019879 EPlOGLG00000019891 EPlOGLG00000019893 EPlOGLG00000019900 EPlOGLG00000019908 EPlOGLG00000019916 EPlOGLG00000019918 EPlOGLG00000019925 EPlOGLG00000019926 EPlOGLG00000019936 EPlOGLG00000019945 EPlOGLG00000019965 EPlOGLG00000019973 EPlOGLG00000019976 EPlOGLG00000019985 EPlOGLG00000020019 EPlOGLG00000020039 EPlOGLG00000020053 EPlOGLG00000020058 EPlOGLG00000020065 EPlOGLG00000020073
EPlOGLG00000020094 EPlOGLG00000020100 EPlOGLG00000020130 EPlOGLG00000020137 EPlOGLG00000020156 EPlOGLG00000020177 EPlOGLG00000020194 EPlOGLG00000020199 EPlOGLG00000020208 EPlOGLG00000020226 EPlOGLG00000020235 EPlOGLG00000020260 EPlOGLG00000020268 EPlOGLG00000020282 EPlOGLG00000020284 EPlOGLG00000020285 EPlOGLG00000020289 EPlOGLG00000020302 EPlOGLG00000020496 EPlOGLG00000020518 EPlOGLG00000020573 EPlOGLG00000020638 EPlOGLG00000020655 EPlOGLG00000020837 EPlOGLG00000020861
EPlOGLG00000020932 EPlOGLG00000020985 EPlOGLG00000021028 EPlOGLG00000021052 EPlOGLG00000021060 EPlOGLG00000021141 EPlOGLG00000021154 EPlOGLG00000021302 EPlOGLG00000021326 EPlOGLG00000021331 EPlOGLG00000021378 EPlOGLG00000021567 EPlOGLG00000021683 EPlOGLG00000021707 EPlOGLG00000021764 EPlOGLG00000021788 EPlOGLG00000021812 EPlOGLG00000021899 EPlOGLG00000022078 EPlOGLG00000022108 EPlOGLG00000022303 EPlOGLG00000022386 EPlOGLG00000022426 EPlOGLG00000022616 EPlOGLG00000022625
EPlOGLG00000022740 EPlOGLG00000022790 EPlOGLG00000022941 EPlOGLG00000022977 EPlOGLG00000022993 EPlOGLG00000023038 EPlOGLG00000023049 EPlOGLG00000023104 EPlOGLG00000023123 EPlOGLG00000023131 EPlOGLG00000023218 EPlOGLG00000023438 EPlOGLG00000023444 EPlOGLG00000023477 EPlOGLG00000023527 EPlOGLG00000023633 EPlOGLG00000023681 EPlOGLG00000023793 EPlOGLG00000023862 EPlOGLG00000023942 EPlOGLG00000023947 EPlOGLG00000023967 EPlOGLG00000023971 EPlOGLG00000024001 EPlOGLG00000024019
EPlOGLG00000024032 EPlOGLG00000024071 EPlOGLG00000024208 EPlOGLG00000024253 EPlOGLG00000024277 EPlOGLG00000024290 EPlOGLG00000024319 EPlOGLG00000024320 EPlOGLG00000024395 EPlOGLG00000024406 EPlOGLG00000024418 EPlOGLG00000024447 EPlOGLG00000024468 EPlOGLG00000024531 EPlOGLG00000024544 EPlOGLG00000024557 EPlOGLG00000024593 EPlOGLG00000024607 EPlOGLG00000024609 EPlOGLG00000024614 EPlOGLG00000024847 EPlOGLG00000024955 EPlOGLG00000024984 EPlOGLG00000025041 EPlOGLG00000025070
EPlOGLG00000025143 EPlOGLG00000025152 EPlOGLG00000025208 EPlOGLG00000025215 EPlOGLG00000025256 EPlOGLG00000025262 EPlOGLG00000025276 EPlOGLG00000025316 EPlOGLG00000025342 EPlOGLG00000025374 EPlOGLG00000025379 EPlOGLG00000025381 EPlOGLG00000025435 EPlOGLG00000025440 EPlOGLG00000025452 EPlOGLG00000025457 EPlOGLG00000025467 EPlOGLG00000025477 EPlOGLG00000025481 EPlOGLG00000025640 EPlOGLG00000025741 EPlOGLG00000026022 EPlOGLG00000026115 EPlOGLG00000026305 EPlOGLG00000026319
EPlOGLG00000026340 EPlOGLG00000026342 EPlOGLG00000026349 EPlOGLG00000026491 EPlOGLG00000026614 EPlOGLG00000026668 EPlOGLG00000026718 EPlOGLG00000026738 EPlOGLG00000026818 EPlOGLG00000026821 EPlOGLG00000026972 EPlOGLG00000026977 EPlOGLG00000027006 EPlOGLG00000027027 EPlOGLG00000027045 EPlOGLG00000027052 EPlOGLG00000027059 EPlOGLG00000027064 EPlOGLG00000027220 EPlOGLG00000027515 EPlOGLG00000027732 EPlOGLG00000028013 EPlOGLG00000028090 EPlOGLG00000028124 EPlOGLG00000028341
EPlOGLG00000028374 EPlOGLG00000028409 EPlOGLG00000028545 EPlOGLG00000028607 EPlOGLG00000028624 EPlOGLG00000028647 EPlOGLG00000028650 EPlOGLG00000028736 EPlOGLG00000028856 EPlOGLG00000028971 EPlOGLG00000029031 EPlOGLG00000029293 EPlOGLG00000029337 EPlOGLG00000029387 EPlOGLG00000029429 EPlOGLG00000029430 EPlOGLG00000029435 EPlOGLG00000029438 EPlOGLG00000029441 EPlOGLG00000029488 EPlOGLG00000029517 EPlOGLG00000029539 EPlOGLG00000029541 EPlOGLG00000029550 EPlOGLG00000029580
EPlOGLG00000029675 EPlOGLG00000029700 EPlOGLG00000029730 EPlOGLG00000029816 EPlOGLG00000029856 EPlOGLG00000029876 EPlOGLG00000029912 EPlOGLG00000029913 EPlOGLG00000029926 EPlOGLG00000029981 EPlOGLG00000029987 EPlOGLG00000030042 EPlOGLG00000030054 EPlOGLG00000030099 EPlOGLG00000030439 EPlOGLG00000030440 EPlOGLG00000030441 EPlOGLG00000030445 EPlOGLG00000030452 EPlOGLG00000030456 EPlOGLG00000030545 EPlOGLG00000030651 EPlOGLG00000030677 EPlOGLG00000030743 EPlOGLG00000030770
EPlOGLG00000030788 EPlOGLG00000030791 EPlOGLG00000030799 EPlOGLG00000030811 EPlOGLG00000030818 EPlOGLG00000030819 EPlOGLG00000030834 EPlOGLG00000030857 EPlOGLG00000030912 EPlOGLG00000030943 EPlOGLG00000031030 EPlOGLG00000031049 EPlOGLG00000031053 EPlOGLG00000031135 EPlOGLG00000031233 EPlOGLG00000031345 EPlOGLG00000031346 EPlOGLG00000031386 EPlOGLG00000031400 EPlOGLG00000031408 EPlOGLG00000031412 EPlOGLG00000031430 EPlOGLG00000031447 EPlOGLG00000031452 EPlOGLG00000031551
EPlOGLG00000031572 EPlOGLG00000031583 EPlOGLG00000031679 EPlOGLG00000031704 EPlOGLG00000031749 EPlOGLG00000031772 EPlOGLG00000031773 EPlOGLG00000031776 EPlOGLG00000031812 EPlOGLG00000031852 EPlOGLG00000031866 EPlOGLG00000031911 EPlOGLG00000032032 EPlOGLG00000032060 EPlOGLG00000032105 EPlOGLG00000032161 EPlOGLG00000032166 EPlOGLG00000032185 EPlOGLG00000032262 EPlOGLG00000032284 EPlOGLG00000032324 EPlOGLG00000032350 EPlOGLG00000032354 EPlOGLG00000032366 EPlOGLG00000032718
EPlOGLG00000032798 EPlOGLG00000032814 EPlOGLG00000032854 EPlOGLG00000033010 EPlOGLG00000033064 EPlOGLG00000033147 EPlOGLG00000033156 EPlOGLG00000033393 EPlOGLG00000033431 EPlOGLG00000033462 EPlOGLG00000033767 EPlOGLG00000033772 EPlOGLG00000034503 EPlOGLG00000034839 EPlOGLG00000034843 EPlOGLG00000034862 EPlOGLG00000034996 EPlOGLG00000035056 EPlOGLG00000035250 EPlOGLG00000035463 EPlOGLG00000035521 EPlOGLG00000035590 EPlOGLG00000035629 EPlOGLG00000035643 EPlOGLG00000035652
EPlOGLG00000035795 EPlOGLG00000035814 EPlOGLG00000035817 EPlOGLG00000035826 EPlOGLG00000035960 EPlOGLG00000035962 EPlOGLG00000035980 EPlOGLG00000036003 EPlOGLG00000036107 EPlOGLG00000036133 EPlOGLG00000036184 EPlOGLG00000036396 EPlOGLG00000036429 EPlOGLG00000036462 EPlOGLG00000036468 EPlOGLG00000036537 EPlOGLG00000036708 EPlOGLG00000036935 EPlOGLG00000036978 EPlOGLG00000037088 EPlOGLG00000037163 EPlOGLG00000037177 EPlOGLG00000037179 EPlOGLG00000037203 EPlOGLG00000037363
EPlOGLG00000037539 EPlOGLG00000037541 EPlOGLG00000037588 EPlOGLG00000037693 EPlOGLG00000037790 EPlOGLG00000037886 EPlOGLG00000037894 EPlOGLG00000037911 EPlOGLG00000038133 EPlOGLG00000038158 EPlOGLG00000038235 EPlOGLG00000038353 EPlOGLG00000038489 EPlOGLG00000038542 EPlOGLG00000038644 EPlOGLG00000038649 EPlOGLG00000038650 EPlOGLG00000038687 EPlOGLG00000038724 EPlOGLG00000038834 EPlOGLG00000039102 EPlOGLG00000039332 EPlOGLG00000039361 EPlOGLG00000039434 EPlOGLG00000039443
EPlOGLG00000039455 EPlOGLG00000039521 EPlOGLG00000039568 EPlOGLG00000039595 EPlOGLG00000039752 EPlOGLG00000039958 EPlOGLG00000040063 EPlOGLG00000040077 EPlOGLG00000040179 EPlOGLG00000040244 EPlOGLG00000040334 EPlOGLG00000040364 EPlOGLG00000040383 EPlOGLG00000040389 EPlOGLG00000040399 EPlOGLG00000040583 EPlOGLG00000040656 EPlOGLG00000040661 EPlOGLG00000040685 EPlOGLG00000040719 EPlOGLG00000040724 EPlOGLG00000040940 EPlOGLG00000040941 EPlOGLG00000040952 EPlOGLG00000040976
EPlOGLG00000040982 EPlOGLG00000041013 EPlOGLG00000041020 EPlOGLG00000041028 EPlOGLG00000041045 EPlOGLG00000041063 EPlOGLG00000041082 EPlOGLG00000041134 EPlOGLG00000041179 MCM7 MED20 Ogl11g0018M24_2 Ogl11g0031P10_17 Ogl11g0039H06_16 Ogl12g0016G16_8 Ogl12g0089G06_4 ORGLA01G0000700 ORGLA01G0000900 ORGLA01G0001700 ORGLA01G0001900 ORGLA01G0002900 ORGLA01G0003500 ORGLA01G0004100 ORGLA01G0004500 ORGLA01G0004800
ORGLA01G0005700 ORGLA01G0007100 ORGLA01G0009000 ORGLA01G0009800 ORGLA01G0009900 ORGLA01G0010700 ORGLA01G0012100 ORGLA01G0012600 ORGLA01G0015300 ORGLA01G0015900 ORGLA01G0016000 ORGLA01G0018400 ORGLA01G0018700 ORGLA01G0019100 ORGLA01G0019200 ORGLA01G0019800 ORGLA01G0021000 ORGLA01G0022200 ORGLA01G0022300 ORGLA01G0022600 ORGLA01G0022900 ORGLA01G0023000 ORGLA01G0023400 ORGLA01G0023700 ORGLA01G0024800
ORGLA01G0028700 ORGLA01G0029200 ORGLA01G0031900 ORGLA01G0032600 ORGLA01G0032700 ORGLA01G0033600 ORGLA01G0037300 ORGLA01G0037400 ORGLA01G0037500 ORGLA01G0038500 ORGLA01G0038600 ORGLA01G0038800 ORGLA01G0039200 ORGLA01G0039800 ORGLA01G0040200 ORGLA01G0040400 ORGLA01G0041000 ORGLA01G0041500 ORGLA01G0041600 ORGLA01G0041800 ORGLA01G0042500 ORGLA01G0042900 ORGLA01G0043000 ORGLA01G0043900 ORGLA01G0044100
ORGLA01G0044600 ORGLA01G0045700 ORGLA01G0045800 ORGLA01G0046100 ORGLA01G0046200 ORGLA01G0046700 ORGLA01G0047700 ORGLA01G0049700 ORGLA01G0050200 ORGLA01G0051100 ORGLA01G0051400 ORGLA01G0051500 ORGLA01G0051700 ORGLA01G0051800 ORGLA01G0053100 ORGLA01G0053400 ORGLA01G0053500 ORGLA01G0054300 ORGLA01G0054400 ORGLA01G0055200 ORGLA01G0055300 ORGLA01G0055800 ORGLA01G0056400 ORGLA01G0057600 ORGLA01G0058000
ORGLA01G0060400 ORGLA01G0060700 ORGLA01G0060800 ORGLA01G0060900 ORGLA01G0061300 ORGLA01G0061900 ORGLA01G0062500 ORGLA01G0063400 ORGLA01G0065500 ORGLA01G0065600 ORGLA01G0065700 ORGLA01G0066600 ORGLA01G0067200 ORGLA01G0067300 ORGLA01G0067900 ORGLA01G0068000 ORGLA01G0068400 ORGLA01G0068900 ORGLA01G0069500 ORGLA01G0069600 ORGLA01G0069800 ORGLA01G0070300 ORGLA01G0070500 ORGLA01G0071700 ORGLA01G0073700
ORGLA01G0073900 ORGLA01G0074000 ORGLA01G0074200 ORGLA01G0074500 ORGLA01G0074600 ORGLA01G0075200 ORGLA01G0076600 ORGLA01G0076900 ORGLA01G0077300 ORGLA01G0077600 ORGLA01G0077900 ORGLA01G0078700 ORGLA01G0079400 ORGLA01G0080700 ORGLA01G0080800 ORGLA01G0081200 ORGLA01G0081500 ORGLA01G0081700 ORGLA01G0083800 ORGLA01G0084500 ORGLA01G0084700 ORGLA01G0086000 ORGLA01G0086100 ORGLA01G0086500 ORGLA01G0087000
ORGLA01G0087300 ORGLA01G0087400 ORGLA01G0088100 ORGLA01G0088300 ORGLA01G0088800 ORGLA01G0089600 ORGLA01G0090300 ORGLA01G0091300 ORGLA01G0091900 ORGLA01G0092100 ORGLA01G0093200 ORGLA01G0093500 ORGLA01G0094300 ORGLA01G0094400 ORGLA01G0096000 ORGLA01G0096100 ORGLA01G0096200 ORGLA01G0096300 ORGLA01G0096800 ORGLA01G0096900 ORGLA01G0097000 ORGLA01G0097200 ORGLA01G0097800 ORGLA01G0098000 ORGLA01G0098200
ORGLA01G0098700 ORGLA01G0098900 ORGLA01G0100300 ORGLA01G0100500 ORGLA01G0100600 ORGLA01G0102500 ORGLA01G0102600 ORGLA01G0103800 ORGLA01G0104900 ORGLA01G0105600 ORGLA01G0106100 ORGLA01G0106300 ORGLA01G0106700 ORGLA01G0106800 ORGLA01G0106900 ORGLA01G0108600 ORGLA01G0109200 ORGLA01G0109600 ORGLA01G0109900 ORGLA01G0111800 ORGLA01G0112100 ORGLA01G0113200 ORGLA01G0113400 ORGLA01G0115000 ORGLA01G0115100
ORGLA01G0115300 ORGLA01G0115400 ORGLA01G0115900 ORGLA01G0117000 ORGLA01G0117300 ORGLA01G0120200 ORGLA01G0120500 ORGLA01G0122100 ORGLA01G0126100 ORGLA01G0126400 ORGLA01G0126700 ORGLA01G0126800 ORGLA01G0127300 ORGLA01G0127500 ORGLA01G0130700 ORGLA01G0131000 ORGLA01G0135000 ORGLA01G0140000 ORGLA01G0140600 ORGLA01G0141500 ORGLA01G0142300 ORGLA01G0144400 ORGLA01G0144900 ORGLA01G0145400 ORGLA01G0146400
ORGLA01G0147500 ORGLA01G0148800 ORGLA01G0150000 ORGLA01G0151900 ORGLA01G0154000 ORGLA01G0155100 ORGLA01G0155300 ORGLA01G0155500 ORGLA01G0156200 ORGLA01G0156400 ORGLA01G0156500 ORGLA01G0156600 ORGLA01G0157000 ORGLA01G0157600 ORGLA01G0158200 ORGLA01G0159500 ORGLA01G0160200 ORGLA01G0160300 ORGLA01G0160700 ORGLA01G0161000 ORGLA01G0162600 ORGLA01G0162700 ORGLA01G0164000 ORGLA01G0164100 ORGLA01G0164300
ORGLA01G0166900 ORGLA01G0167500 ORGLA01G0167700 ORGLA01G0167800 ORGLA01G0168000 ORGLA01G0168100 ORGLA01G0168500 ORGLA01G0168800 ORGLA01G0169400 ORGLA01G0170200 ORGLA01G0171100 ORGLA01G0172300 ORGLA01G0173200 ORGLA01G0174200 ORGLA01G0175200 ORGLA01G0175800 ORGLA01G0176400 ORGLA01G0176800 ORGLA01G0178200 ORGLA01G0178900 ORGLA01G0179100 ORGLA01G0179500 ORGLA01G0180400 ORGLA01G0180500 ORGLA01G0180700
ORGLA01G0180900 ORGLA01G0181500 ORGLA01G0181600 ORGLA01G0181800 ORGLA01G0181900 ORGLA01G0182100 ORGLA01G0182500 ORGLA01G0182600 ORGLA01G0182900 ORGLA01G0184200 ORGLA01G0185100 ORGLA01G0185900 ORGLA01G0186500 ORGLA01G0187900 ORGLA01G0188100 ORGLA01G0188400 ORGLA01G0188600 ORGLA01G0188700 ORGLA01G0190700 ORGLA01G0192900 ORGLA01G0193900 ORGLA01G0194300 ORGLA01G0194800 ORGLA01G0194900 ORGLA01G0196100
ORGLA01G0196800 ORGLA01G0197200 ORGLA01G0198300 ORGLA01G0198700 ORGLA01G0202000 ORGLA01G0203000 ORGLA01G0203500 ORGLA01G0203600 ORGLA01G0203700 ORGLA01G0204000 ORGLA01G0204200 ORGLA01G0204400 ORGLA01G0207100 ORGLA01G0207400 ORGLA01G0207700 ORGLA01G0208100 ORGLA01G0208300 ORGLA01G0208800 ORGLA01G0209500 ORGLA01G0209800 ORGLA01G0210000 ORGLA01G0210300 ORGLA01G0210500 ORGLA01G0210600 ORGLA01G0210900
ORGLA01G0211200 ORGLA01G0211500 ORGLA01G0212000 ORGLA01G0213300 ORGLA01G0213600 ORGLA01G0214000 ORGLA01G0214300 ORGLA01G0214600 ORGLA01G0214800 ORGLA01G0215800 ORGLA01G0216800 ORGLA01G0218600 ORGLA01G0219000 ORGLA01G0219100 ORGLA01G0219300 ORGLA01G0221000 ORGLA01G0221300 ORGLA01G0222400 ORGLA01G0222600 ORGLA01G0222900 ORGLA01G0223900 ORGLA01G0224000 ORGLA01G0224800 ORGLA01G0225700 ORGLA01G0226200
ORGLA01G0226800 ORGLA01G0227100 ORGLA01G0227200 ORGLA01G0228200 ORGLA01G0228900 ORGLA01G0230300 ORGLA01G0230700 ORGLA01G0231700 ORGLA01G0231800 ORGLA01G0233200 ORGLA01G0233600 ORGLA01G0233800 ORGLA01G0233900 ORGLA01G0234100 ORGLA01G0234300 ORGLA01G0234900 ORGLA01G0235100 ORGLA01G0237900 ORGLA01G0239000 ORGLA01G0239700 ORGLA01G0240800 ORGLA01G0240900 ORGLA01G0241300 ORGLA01G0241600 ORGLA01G0243100
ORGLA01G0243400 ORGLA01G0243700 ORGLA01G0243900 ORGLA01G0244600 ORGLA01G0244700 ORGLA01G0244800 ORGLA01G0244900 ORGLA01G0245900 ORGLA01G0246300 ORGLA01G0247100 ORGLA01G0247900 ORGLA01G0248800 ORGLA01G0248900 ORGLA01G0249000 ORGLA01G0249400 ORGLA01G0249500 ORGLA01G0249800 ORGLA01G0250200 ORGLA01G0250400 ORGLA01G0251400 ORGLA01G0251500 ORGLA01G0252300 ORGLA01G0252500 ORGLA01G0252900 ORGLA01G0253200
ORGLA01G0253300 ORGLA01G0253500 ORGLA01G0253600 ORGLA01G0254700 ORGLA01G0254900 ORGLA01G0255500 ORGLA01G0256400 ORGLA01G0259000 ORGLA01G0259100 ORGLA01G0259200 ORGLA01G0259300 ORGLA01G0259400 ORGLA01G0259600 ORGLA01G0260800 ORGLA01G0261000 ORGLA01G0261100 ORGLA01G0261300 ORGLA01G0261500 ORGLA01G0261900 ORGLA01G0262100 ORGLA01G0262600 ORGLA01G0263900 ORGLA01G0264100 ORGLA01G0264900 ORGLA01G0265000
ORGLA01G0265200 ORGLA01G0265500 ORGLA01G0266000 ORGLA01G0266100 ORGLA01G0266500 ORGLA01G0266600 ORGLA01G0267000 ORGLA01G0267100 ORGLA01G0269500 ORGLA01G0270100 ORGLA01G0270500 ORGLA01G0270600 ORGLA01G0271300 ORGLA01G0271700 ORGLA01G0272500 ORGLA01G0273600 ORGLA01G0274300 ORGLA01G0274900 ORGLA01G0275400 ORGLA01G0275500 ORGLA01G0276000 ORGLA01G0276300 ORGLA01G0276400 ORGLA01G0277700 ORGLA01G0277800
ORGLA01G0277900 ORGLA01G0278100 ORGLA01G0278200 ORGLA01G0278500 ORGLA01G0279100 ORGLA01G0279200 ORGLA01G0279800 ORGLA01G0280500 ORGLA01G0280600 ORGLA01G0281000 ORGLA01G0281200 ORGLA01G0281300 ORGLA01G0282400 ORGLA01G0282500 ORGLA01G0282600 ORGLA01G0282700 ORGLA01G0283400 ORGLA01G0283500 ORGLA01G0283800 ORGLA01G0285300 ORGLA01G0285900 ORGLA01G0286400 ORGLA01G0289500 ORGLA01G0289600 ORGLA01G0289900
ORGLA01G0290200 ORGLA01G0291900 ORGLA01G0292400 ORGLA01G0293300 ORGLA01G0293400 ORGLA01G0293800 ORGLA01G0295600 ORGLA01G0296100 ORGLA01G0296700 ORGLA01G0296900 ORGLA01G0297600 ORGLA01G0298000 ORGLA01G0298100 ORGLA01G0300100 ORGLA01G0300600 ORGLA01G0300700 ORGLA01G0301100 ORGLA01G0302700 ORGLA01G0302900 ORGLA01G0303300 ORGLA01G0303500 ORGLA01G0304000 ORGLA01G0304200 ORGLA01G0304500 ORGLA01G0304900
ORGLA01G0305500 ORGLA01G0305700 ORGLA01G0306800 ORGLA01G0307200 ORGLA01G0308000 ORGLA01G0308300 ORGLA01G0308600 ORGLA01G0309900 ORGLA01G0310000 ORGLA01G0310100 ORGLA01G0310800 ORGLA01G0311100 ORGLA01G0312200 ORGLA01G0312800 ORGLA01G0312900 ORGLA01G0313000 ORGLA01G0313400 ORGLA01G0314500 ORGLA01G0315900 ORGLA01G0316300 ORGLA01G0316500 ORGLA01G0316600 ORGLA01G0317400 ORGLA01G0317500 ORGLA01G0317600
ORGLA01G0320000 ORGLA01G0320200 ORGLA01G0320500 ORGLA01G0320600 ORGLA01G0320700 ORGLA01G0321600 ORGLA01G0322000 ORGLA01G0322300 ORGLA01G0322700 ORGLA01G0323100 ORGLA01G0324700 ORGLA01G0324900 ORGLA01G0325700 ORGLA01G0326300 ORGLA01G0326700 ORGLA01G0327900 ORGLA01G0328000 ORGLA01G0328300 ORGLA01G0328500 ORGLA01G0328700 ORGLA01G0329200 ORGLA01G0329400 ORGLA01G0330100 ORGLA01G0330700 ORGLA01G0332500
ORGLA01G0333200 ORGLA01G0333600 ORGLA01G0334000 ORGLA01G0335500 ORGLA01G0336300 ORGLA01G0337500 ORGLA01G0338600 ORGLA01G0339000 ORGLA01G0339800 ORGLA01G0341100 ORGLA01G0343300 ORGLA01G0343800 ORGLA01G0344000 ORGLA01G0345200 ORGLA01G0345800 ORGLA01G0346000 ORGLA01G0347100 ORGLA01G0347400 ORGLA01G0348200 ORGLA01G0348300 ORGLA01G0348400 ORGLA01G0348500 ORGLA01G0349500 ORGLA01G0349900 ORGLA01G0350200
ORGLA01G0350300 ORGLA01G0351200 ORGLA01G0353200 ORGLA01G0353500 ORGLA01G0353900 ORGLA01G0354000 ORGLA01G0354400 ORGLA01G0354500 ORGLA01G0354700 ORGLA01G0356500 ORGLA01G0356600 ORGLA01G0357000 ORGLA01G0357100 ORGLA01G0357600 ORGLA01G0358800 ORGLA01G0359300 ORGLA01G0359400 ORGLA01G0359600 ORGLA01G0359700 ORGLA01G0359800 ORGLA01G0360300 ORGLA01G0360800 ORGLA01G0361000 ORGLA01G0361100 ORGLA01G0361200
ORGLA01G0362100 ORGLA01G0363100 ORGLA01G0363500 ORGLA01G0364200 ORGLA01G0364600 ORGLA01G0364900 ORGLA01G0365900 ORGLA01G0366500 ORGLA01G0367000 ORGLA01G0367900 ORGLA01G0369000 ORGLA01G0369300 ORGLA01G0369400 ORGLA01G0369900 ORGLA01G0370300 ORGLA01G0372400 ORGLA01G0372600 ORGLA01G0372700 ORGLA01G0377200 ORGLA01G0377400 ORGLA01G0377500 ORGLA01G0378700 ORGLA01G0379400 ORGLA01G0380000 ORGLA01G0380500
ORGLA01G0381500 ORGLA01G0381700 ORGLA01G0382200 ORGLA01G0383100 ORGLA01G0383400 ORGLA01G0383900 ORGLA01G0384300 ORGLA01G0385100 ORGLA01G0385300 ORGLA01G0386000 ORGLA01G0386800 ORGLA01G0388600 ORGLA01G0388700 ORGLA01G0390600 ORGLA01G0391400 ORGLA01G0392800 ORGLA01G0393400 ORGLA01G0394100 ORGLA01G0395200 ORGLA01G0395700 ORGLA01G0395900 ORGLA01G0396400 ORGLA01G0398500 ORGLA01G0399400 ORGLA01G0404400
ORGLA01G0405300 ORGLA01G0405600 ORGLA01G0406400 ORGLA01G0406500 ORGLA01G0407000 ORGLA01G0408600 ORGLA01G0412700 ORGLA01G0413100 ORGLA02G0000600 ORGLA02G0000700 ORGLA02G0001100 ORGLA02G0001400 ORGLA02G0001700 ORGLA02G0001900 ORGLA02G0002800 ORGLA02G0003500 ORGLA02G0003700 ORGLA02G0003800 ORGLA02G0004100 ORGLA02G0005100 ORGLA02G0005200 ORGLA02G0005300 ORGLA02G0006700 ORGLA02G0006800 ORGLA02G0006900
ORGLA02G0007600 ORGLA02G0008400 ORGLA02G0009300 ORGLA02G0009400 ORGLA02G0009700 ORGLA02G0010400 ORGLA02G0011400 ORGLA02G0011700 ORGLA02G0012200 ORGLA02G0012400 ORGLA02G0013000 ORGLA02G0013100 ORGLA02G0013500 ORGLA02G0013800 ORGLA02G0014200 ORGLA02G0015600 ORGLA02G0016300 ORGLA02G0016800 ORGLA02G0017000 ORGLA02G0017500 ORGLA02G0018200 ORGLA02G0018500 ORGLA02G0018600 ORGLA02G0019900 ORGLA02G0020100
ORGLA02G0020200 ORGLA02G0020400 ORGLA02G0020800 ORGLA02G0021000 ORGLA02G0022300 ORGLA02G0022400 ORGLA02G0022500 ORGLA02G0022700 ORGLA02G0023800 ORGLA02G0024000 ORGLA02G0024100 ORGLA02G0024300 ORGLA02G0024400 ORGLA02G0025300 ORGLA02G0026000 ORGLA02G0027200 ORGLA02G0027300 ORGLA02G0027400 ORGLA02G0028800 ORGLA02G0030400 ORGLA02G0030500 ORGLA02G0030900 ORGLA02G0032200 ORGLA02G0032600 ORGLA02G0032900
ORGLA02G0036100 ORGLA02G0036300 ORGLA02G0036700 ORGLA02G0038100 ORGLA02G0041000 ORGLA02G0041100 ORGLA02G0041300 ORGLA02G0041800 ORGLA02G0042400 ORGLA02G0042500 ORGLA02G0042900 ORGLA02G0044100 ORGLA02G0045300 ORGLA02G0045600 ORGLA02G0045800 ORGLA02G0048200 ORGLA02G0048300 ORGLA02G0048400 ORGLA02G0048600 ORGLA02G0049300 ORGLA02G0049600 ORGLA02G0050200 ORGLA02G0051200 ORGLA02G0052000 ORGLA02G0052300
ORGLA02G0052500 ORGLA02G0053200 ORGLA02G0054300 ORGLA02G0054600 ORGLA02G0054900 ORGLA02G0056100 ORGLA02G0057500 ORGLA02G0057700 ORGLA02G0058500 ORGLA02G0059000 ORGLA02G0059200 ORGLA02G0060200 ORGLA02G0060900 ORGLA02G0061100 ORGLA02G0061400 ORGLA02G0062400 ORGLA02G0062600 ORGLA02G0063700 ORGLA02G0063800 ORGLA02G0064200 ORGLA02G0065100 ORGLA02G0065500 ORGLA02G0065800 ORGLA02G0066300 ORGLA02G0066500
ORGLA02G0067300 ORGLA02G0069100 ORGLA02G0069400 ORGLA02G0069500 ORGLA02G0070200 ORGLA02G0070600 ORGLA02G0070800 ORGLA02G0071900 ORGLA02G0072100 ORGLA02G0072700 ORGLA02G0073300 ORGLA02G0074400 ORGLA02G0074500 ORGLA02G0075300 ORGLA02G0075500 ORGLA02G0075700 ORGLA02G0076800 ORGLA02G0076900 ORGLA02G0077300 ORGLA02G0080200 ORGLA02G0081400 ORGLA02G0082900 ORGLA02G0083000 ORGLA02G0083500 ORGLA02G0084200
ORGLA02G0084400 ORGLA02G0086500 ORGLA02G0086900 ORGLA02G0088000 ORGLA02G0088100 ORGLA02G0088400 ORGLA02G0089300 ORGLA02G0090500 ORGLA02G0092300 ORGLA02G0093200 ORGLA02G0094400 ORGLA02G0094900 ORGLA02G0096100 ORGLA02G0097400 ORGLA02G0098000 ORGLA02G0098100 ORGLA02G0099300 ORGLA02G0099500 ORGLA02G0100300 ORGLA02G0100900 ORGLA02G0101400 ORGLA02G0106900 ORGLA02G0109500 ORGLA02G0110000 ORGLA02G0110300
ORGLA02G0112200 ORGLA02G0113500 ORGLA02G0113800 ORGLA02G0113900 ORGLA02G0115400 ORGLA02G0116000 ORGLA02G0117300 ORGLA02G0117400 ORGLA02G0119400 ORGLA02G0122500 ORGLA02G0124400 ORGLA02G0124600 ORGLA02G0125200 ORGLA02G0125600 ORGLA02G0127200 ORGLA02G0129400 ORGLA02G0131400 ORGLA02G0131600 ORGLA02G0133300 ORGLA02G0136200 ORGLA02G0137500 ORGLA02G0137800 ORGLA02G0138500 ORGLA02G0138600 ORGLA02G0139600
ORGLA02G0143500 ORGLA02G0145700 ORGLA02G0146600 ORGLA02G0148900 ORGLA02G0151100 ORGLA02G0153600 ORGLA02G0155200 ORGLA02G0156400 ORGLA02G0156800 ORGLA02G0158800 ORGLA02G0160500 ORGLA02G0161200 ORGLA02G0161500 ORGLA02G0161700 ORGLA02G0162000 ORGLA02G0162600 ORGLA02G0163000 ORGLA02G0166800 ORGLA02G0167800 ORGLA02G0168900 ORGLA02G0169000 ORGLA02G0169300 ORGLA02G0169600 ORGLA02G0169700 ORGLA02G0170800
ORGLA02G0172000 ORGLA02G0172100 ORGLA02G0172500 ORGLA02G0173200 ORGLA02G0173300 ORGLA02G0173900 ORGLA02G0175000 ORGLA02G0175100 ORGLA02G0175600 ORGLA02G0176000 ORGLA02G0176200 ORGLA02G0176900 ORGLA02G0177100 ORGLA02G0177300 ORGLA02G0178400 ORGLA02G0178600 ORGLA02G0180100 ORGLA02G0180300 ORGLA02G0181600 ORGLA02G0181900 ORGLA02G0182400 ORGLA02G0184200 ORGLA02G0184700 ORGLA02G0187500 ORGLA02G0187600
ORGLA02G0188000 ORGLA02G0188300 ORGLA02G0188900 ORGLA02G0190400 ORGLA02G0191300 ORGLA02G0191400 ORGLA02G0191700 ORGLA02G0192000 ORGLA02G0192500 ORGLA02G0193300 ORGLA02G0194300 ORGLA02G0196000 ORGLA02G0196100 ORGLA02G0197000 ORGLA02G0198000 ORGLA02G0198500 ORGLA02G0198700 ORGLA02G0199300 ORGLA02G0200100 ORGLA02G0200400 ORGLA02G0200500 ORGLA02G0201900 ORGLA02G0203700 ORGLA02G0204100 ORGLA02G0205200
ORGLA02G0205800 ORGLA02G0206300 ORGLA02G0207600 ORGLA02G0207700 ORGLA02G0208900 ORGLA02G0209200 ORGLA02G0209800 ORGLA02G0211100 ORGLA02G0211200 ORGLA02G0211300 ORGLA02G0211400 ORGLA02G0212000 ORGLA02G0212100 ORGLA02G0212200 ORGLA02G0212400 ORGLA02G0212500 ORGLA02G0212600 ORGLA02G0212800 ORGLA02G0213900 ORGLA02G0214200 ORGLA02G0214300 ORGLA02G0214400 ORGLA02G0215600 ORGLA02G0218300 ORGLA02G0218400
ORGLA02G0219400 ORGLA02G0219600 ORGLA02G0220500 ORGLA02G0220600 ORGLA02G0220800 ORGLA02G0222500 ORGLA02G0222900 ORGLA02G0224700 ORGLA02G0225100 ORGLA02G0226400 ORGLA02G0226600 ORGLA02G0226900 ORGLA02G0227700 ORGLA02G0228200 ORGLA02G0228300 ORGLA02G0228600 ORGLA02G0228800 ORGLA02G0228900 ORGLA02G0229700 ORGLA02G0230800 ORGLA02G0231600 ORGLA02G0231900 ORGLA02G0232100 ORGLA02G0233200 ORGLA02G0233400
ORGLA02G0233500 ORGLA02G0234200 ORGLA02G0234800 ORGLA02G0235200 ORGLA02G0235500 ORGLA02G0236400 ORGLA02G0236700 ORGLA02G0237000 ORGLA02G0237200 ORGLA02G0237400 ORGLA02G0237800 ORGLA02G0238100 ORGLA02G0238300 ORGLA02G0238700 ORGLA02G0238800 ORGLA02G0239100 ORGLA02G0240100 ORGLA02G0240700 ORGLA02G0241500 ORGLA02G0241900 ORGLA02G0242000 ORGLA02G0242800 ORGLA02G0243300 ORGLA02G0243500 ORGLA02G0244300
ORGLA02G0244500 ORGLA02G0244600 ORGLA02G0245100 ORGLA02G0246000 ORGLA02G0246400 ORGLA02G0246700 ORGLA02G0247200 ORGLA02G0247300 ORGLA02G0247500 ORGLA02G0248700 ORGLA02G0248800 ORGLA02G0248900 ORGLA02G0249200 ORGLA02G0249400 ORGLA02G0250500 ORGLA02G0250900 ORGLA02G0251000 ORGLA02G0251400 ORGLA02G0252100 ORGLA02G0252600 ORGLA02G0252900 ORGLA02G0253300 ORGLA02G0253900 ORGLA02G0254100 ORGLA02G0254200
ORGLA02G0254400 ORGLA02G0255300 ORGLA02G0255600 ORGLA02G0256200 ORGLA02G0256300 ORGLA02G0256900 ORGLA02G0257600 ORGLA02G0257900 ORGLA02G0258200 ORGLA02G0258300 ORGLA02G0258400 ORGLA02G0258500 ORGLA02G0259300 ORGLA02G0259500 ORGLA02G0259900 ORGLA02G0262500 ORGLA02G0263000 ORGLA02G0263200 ORGLA02G0263900 ORGLA02G0264000 ORGLA02G0264300 ORGLA02G0266600 ORGLA02G0266700 ORGLA02G0267500 ORGLA02G0268000
ORGLA02G0268200 ORGLA02G0268400 ORGLA02G0268600 ORGLA02G0268700 ORGLA02G0269300 ORGLA02G0269800 ORGLA02G0270100 ORGLA02G0271400 ORGLA02G0271800 ORGLA02G0272300 ORGLA02G0272700 ORGLA02G0272800 ORGLA02G0273500 ORGLA02G0274000 ORGLA02G0274100 ORGLA02G0275000 ORGLA02G0275300 ORGLA02G0276000 ORGLA02G0276100 ORGLA02G0277200 ORGLA02G0277300 ORGLA02G0277400 ORGLA02G0278500 ORGLA02G0278700 ORGLA02G0281000
ORGLA02G0282200 ORGLA02G0283500 ORGLA02G0283700 ORGLA02G0284000 ORGLA02G0284300 ORGLA02G0284600 ORGLA02G0285300 ORGLA02G0285400 ORGLA02G0285500 ORGLA02G0285600 ORGLA02G0286600 ORGLA02G0286800 ORGLA02G0287200 ORGLA02G0288300 ORGLA02G0288700 ORGLA02G0288900 ORGLA02G0289000 ORGLA02G0289200 ORGLA02G0289600 ORGLA02G0289900 ORGLA02G0290300 ORGLA02G0291900 ORGLA02G0292400 ORGLA02G0292900 ORGLA02G0293100

Regulon: ORGLA09G0166700 targets
